Pathway: Basal transcription factors - Oncorhynchus kisutch (coho salmon)
KEGG pathway oki03022
Organism: Oncorhynchus kisutch (coho salmon) (Eukaryotes > Animals > Fishes > other Teleostei)
Projected from a reference pathway through KEGG orthologs, so not all of it need apply to this organism.
Class: Genetic Information Processing > Transcription

[Genes]
- cdk7 (109881019): cyclin-dependent kinase 7 [K02202; EC 2.7.11.22, 2.7.11.23]
- 109870423: TATA-box-binding protein-like [K03120]
- tbpl1 (109882007): TATA box-binding protein-like protein 1 [K03120]
- 109903222: TATA box-binding protein-like protein 2 [K03120]
- taf1 (109875657): transcription initiation factor TFIID subunit 1 isoform X3 [K03125; EC 2.3.1.48, 2.7.11.1]
- 109892662: transcription initiation factor TFIID subunit 1 isoform X4 [K03125; EC 2.3.1.48, 2.7.11.1]
- taf12 (109864981): transcription initiation factor TFIID subunit 12 [K03126]
- 109902244: transcription initiation factor TFIID subunit 12 [K03126]
- taf13 (109869644): transcription initiation factor TFIID subunit 13 [K03127]
- 109885467: transcription initiation factor TFIID subunit 2 [K03128]
- 116352816: transcription initiation factor TFIID subunit 2 [K03128]
- 109868945: transcription initiation factor TFIID subunit 4 [K03129]
- 109889614: transcription initiation factor TFIID subunit 4 isoform X1 [K03129]
- 109907780: transcription initiation factor TFIID subunit 4 isoform X1 [K03129]
- 109865774: TAF5-like RNA polymerase II p300/CBP-associated factor-associated factor 65 kDa subunit 5L [K03130]
- 109878453: transcription initiation factor TFIID subunit 5-like [K03130]
- taf7 (109905126): transcription initiation factor TFIID subunit 7 [K03132]
- taf11 (109908111): transcription initiation factor TFIID subunit 11 [K03135]
- gtf2e1 (109871322): transcription initiation factor TFIIE subunit alpha [K03136]
- gtf2e2 (109885521): transcription initiation factor TFIIE subunit beta [K03137]
- 109892029: general transcription factor IIF subunit 1 isoform X1 [K03138]
- gtf2h1 (109881149): transcription initiation factor TFIIH subunit 1 [K03141]
- gtf2h2 (109878317): transcription initiation factor TFIIH subunit 2 [K03142]
- gtf2h3 (109879905): transcription initiation factor TFIIH subunit 3 [K03143]
- gtf2h4 (109880384): transcription initiation factor TFIIH subunit 4 [K03144]
- ccnh (109895630): cyclin H [K06634]
- mnat1 (109904110): CDK-activating kinase assembly factor MAT1 [K10842]
- ercc2 (109905567): DNA excision repair protein ERCC-2 [K10844; EC 5.6.2.3]
- gtf2h5 (109866296): TFIIH basal transcription factor complex TTD-A subunit [K10845]
